Amino acid metabolism > shikimate group amino acid biosynthesis > phenylalanine and tyrosine > chorismate mutase
Cucumis sativus, MapMan bin assignment (MapMan store resource 536)

Identifier: 4.5.2.1
Parent bin: Amino acid metabolism > shikimate group amino acid biosynthesis > phenylalanine and tyrosine

Genes assigned to this bin (3):
- csav3_5g038370
- csav3_4g036570
- csav3_3g041000
